Organism: Alteromonas hispanica. Proteins placed by automatic annotation (unreviewed entries).

Sub-pathway: L-cysteine from L-serine
Step 1 of 2: serine O-acetyltransferase (EC 2.3.1.30). Genes: cysE (GTW09_10950, A0A6L9MW54)
  L-serine + acetyl-CoA = O-acetyl-L-serine + CoA [RHEA:24560]
Step 2 of 2: cysteine synthase (EC 2.5.1.47). Genes: cysK (GTW09_00100, A0A6L9MQ16)
  O-acetyl-L-serine + hydrogen sulfide = L-cysteine + acetate [RHEA:14829]

Pathway: L-cysteine biosynthesis (amino-acid biosynthesis) in Alteromonas hispanica.
